Coenzyme metabolism > molybdenum cofactor biosynthesis > molybdopterin biosynthesis
Erigeron canadensis, MapMan bin assignment (PLAZA 5.0)

Identifier: 7.1.2
Parent bin: Coenzyme metabolism > molybdenum cofactor biosynthesis
Child terms with annotated genes: Coenzyme metabolism > molybdenum cofactor biosynthesis > molybdopterin biosynthesis > sulphurylase (CNX5) (1); Coenzyme metabolism > molybdenum cofactor biosynthesis > molybdopterin biosynthesis > molybdopterin synthase complex (2)

Coenzyme metabolism > molybdenum cofactor biosynthesis > molybdopterin biosynthesis > sulphurylase (CNX5) (1):
- ECA246G3869

Coenzyme metabolism > molybdenum cofactor biosynthesis > molybdopterin biosynthesis > molybdopterin synthase complex (2):
ECA234G3554, ECA248G1877
